Type IVB secretion/DNA transfer system in Candidatus Filomicrobium marinum strain Y

Genome GCF_000981545.1 (Alphaproteobacteria); 1 of 7 orthologous groups present.

- DotG, Type IVB secretion/DNA transfer system protein DotG/IcmE, contains pentapeptide repeats (COG1357): YBN1229_RS02330 (WP_046476320.1, 703 aa), YBN1229_RS02550 (WP_082100982.1, 276 aa), YBN1229_RS11465 (WP_046479186.1, 267 aa), YBN1229_RS14250 (WP_076605329.1, 269 aa), YBN1229_RS15630 (WP_160298723.1, 283 aa)
Not found in this genome: DotC (COG6034), DotD (COG6035), DotE (COG6036), DotF (COG6037), DotH (COG6038), DotN (COG6039)
